Chlorocyclohexane and chlorobenzene degradation - Simiduia agarivorans
KEGG pathway saga00361
Organism: Simiduia agarivorans (Prokaryotes > Bacteria > other Gammaproteobacteria > Simiduia)
Derived from the reference map by orthology, which does not show that the pathway is active here.
Class: Metabolism > Xenobiotics biodegradation and metabolism

[Reactions]
* 2,5-Dichloro-carboxymethylenebut-2-en-4-olide => 2,5-Dichloro-4-oxohex-2-enedioate. 2,5-Dichloro-carboxymethylenebut-2-en-4-olide + H2O <=> 2,5-Dichloro-4-oxohex-2-enedioate (R06835, EC 3.1.1.45). Catalysed by carboxymethylenebutenolidase: M5M_07555.
* cis-2-Chloro-4-carboxymethylenebut-2-en-1,4-olide => 2-Chloromaleylacetate. cis-2-Chloro-4-carboxymethylenebut-2-en-1,4-olide + H2O <=> 2-Chloromaleylacetate (R05511, EC 3.1.1.45). Catalysed by carboxymethylenebutenolidase: M5M_07555.
* trans-4-Carboxymethylenebut-2-en-4-olide => 2-Maleylacetate. trans-4-Carboxymethylenebut-2-en-4-olide + H2O <=> 2-Maleylacetate (R06838, EC 3.1.1.45). Catalysed by carboxymethylenebutenolidase: M5M_07555.
* cis-4-Carboxymethylenebut-2-en-4-olide => 2-Maleylacetate. cis-4-Carboxymethylenebut-2-en-4-olide + H2O <=> 2-Maleylacetate (R03893, EC 3.1.1.45). Catalysed by carboxymethylenebutenolidase: M5M_07555.
* Protoanemonin => cis-Acetylacrylate. Protoanemonin + H2O <=> cis-Acetylacrylate (R05510, EC 3.1.1.45). Catalysed by carboxymethylenebutenolidase: M5M_07555.
* 2,3,5-Trichlorodienelactone => 2,3,5-Trichloromaleylacetate. 2,3,5-Trichlorodienelactone + H2O <=> 2,3,5-Trichloromaleylacetate (R09136, EC 3.1.1.45). Catalysed by carboxymethylenebutenolidase: M5M_07555.
